Citrate cycle (TCA cycle) - Aneurinibacillus uraniidurans
KEGG pathway aud00020
Organism: Aneurinibacillus uraniidurans (Prokaryotes > Bacteria > Bacilli > Aneurinibacillus)
Genes are placed on KEGG's reference pathway by orthology. The organism may not use every step.
Only part of this genome's gene assignments is listed here.
Class: Metabolism > Carbohydrate metabolism

[Citrate cycle, first carbon oxidation, oxaloacetate => 2-oxoglutarate (module M00010, complete in this genome)]
1. Oxaloacetate + Acetyl-CoA <=> Citrate. Citrate + CoA <=> Acetyl-CoA + H2O + Oxaloacetate (R00351, EC 2.3.3.5). Catalysed by 2-methylcitrate synthase: citZ (PO771_15520).
2. Citrate <=> Isocitrate. Citrate <=> cis-Aconitate + H2O (R01325, EC 4.2.1.3). Catalysed by aconitate hydratase A / 2-methylisocitrate dehydratase: acnA (PO771_02150), acnA (PO771_02310). Then: Isocitrate <=> cis-Aconitate + H2O (R01900, EC 4.2.1.3). Catalysed by aconitate hydratase A / 2-methylisocitrate dehydratase: acnA. Alternatively: Citrate <=> Isocitrate (R01324, EC 4.2.1.3). Catalysed by aconitate hydratase A / 2-methylisocitrate dehydratase: acnA.
3. Isocitrate => 2-Oxoglutarate. Isocitrate + NADP+ <=> Oxalosuccinate + NADPH + H+ (R01899, EC 1.1.1.42). Catalysed by isocitrate dehydrogenase: icd (PO771_15515). Then: Oxalosuccinate <=> 2-Oxoglutarate + CO2 (R00268, EC 1.1.1.42). Catalysed by isocitrate dehydrogenase: icd. Alternatively: Isocitrate + NADP+ <=> 2-Oxoglutarate + CO2 + NADPH + H+ (R00267, EC 1.1.1.42). Catalysed by isocitrate dehydrogenase: icd. Alternatively: Isocitrate + NAD+ <=> 2-Oxoglutarate + CO2 + NADH + H+ (R00709, EC 1.1.1.41). Catalysed by isocitrate dehydrogenase (NAD+): PO771_14535.

[Citrate cycle, second carbon oxidation, 2-oxoglutarate => oxaloacetate (module M00011, complete in this genome)]
1. 2-Oxoglutarate + Enzyme N6-(lipoyl)lysine => [Dihydrolipoyllysine-residue succinyltransferase] S-succinyldihydrolipoyllysine. Reaction R00621 then R03316 or R01700.
2. [Dihydrolipoyllysine-residue succinyltransferase] S-succinyldihydrolipoyllysine <=> Succinyl-CoA + Enzyme N6-(dihydrolipoyl)lysine. Reaction R02570.
3. Enzyme N6-(dihydrolipoyl)lysine <=> Enzyme N6-(lipoyl)lysine. Enzyme N6-(dihydrolipoyl)lysine + NAD+ <=> Enzyme N6-(lipoyl)lysine + NADH + H+ (R07618, EC 1.8.1.4). Catalysed by dihydrolipoyl dehydrogenase: lpdA (PO771_04635), lpdA (PO771_13515), lpdA (PO771_16640).
  Alternative to steps 1-2: 2-Oxoglutarate <=> Succinyl-CoA. 2 Reduced ferredoxin + Succinyl-CoA + CO2 + 2 H+ <=> 2 Oxidized ferredoxin + 2-Oxoglutarate + CoA (R01197, EC 1.2.7.11, 1.2.7.3). Catalysed by 2-oxoglutarate/2-oxoacid ferredoxin oxidoreductase subunit beta: PO771_12230.
4. Succinyl-CoA <=> Succinate. ATP + Succinate + CoA <=> ADP + Orthophosphate + Succinyl-CoA (R00405, EC 6.2.1.5). Catalysed by succinyl-CoA synthetase alpha subunit: sucD (PO771_06715); succinyl-CoA synthetase beta subunit: sucC (PO771_06710).
5. Succinate <=> Fumarate. Quinone + Succinate <=> Hydroquinone + Fumarate (R02164, EC 1.3.5.1). Catalysed by succinate dehydrogenase flavoprotein subunit: sdhA (PO771_03665); succinate dehydrogenase iron-sulfur subunit: sdhB (PO771_03670).
6. Fumarate <=> (S)-Malate. (S)-Malate <=> Fumarate + H2O (R01082, EC 4.2.1.2). Catalysed by fumarate hydratase, class I: PO771_05495; fumarate hydratase, class II: fumC (PO771_11220).
7. (S)-Malate <=> Oxaloacetate. (S)-Malate + NAD+ <=> Oxaloacetate + NADH + H+ (R00342, EC 1.1.1.37). Catalysed by malate dehydrogenase: mdh (PO771_15510).

[Pyruvate oxidation, pyruvate => acetyl-CoA (module M00307, complete in this genome)]
1. Pyruvate + Thiamin diphosphate => 2-(alpha-Hydroxyethyl)thiamine diphosphate. Pyruvate + Thiamin diphosphate <=> 2-(alpha-Hydroxyethyl)thiamine diphosphate + CO2 (R00014, EC 1.2.4.1). Catalysed by pyruvate dehydrogenase E1 component subunit alpha: pdhA (PO771_04620); pyruvate dehydrogenase E1 component subunit beta: PO771_04625.
2. 2-(alpha-Hydroxyethyl)thiamine diphosphate + Enzyme N6-(lipoyl)lysine <=> [Dihydrolipoyllysine-residue acetyltransferase] S-acetyldihydrolipoyllysine + Thiamin diphosphate (R03270, EC 1.2.4.1). Catalysed by pyruvate dehydrogenase E1 component subunit alpha: pdhA; pyruvate dehydrogenase E1 component subunit beta: PO771_04625.
3. [Dihydrolipoyllysine-residue acetyltransferase] S-acetyldihydrolipoyllysine <=> Acetyl-CoA + Enzyme N6-(dihydrolipoyl)lysine. Acetyl-CoA + Enzyme N6-(dihydrolipoyl)lysine <=> CoA + [Dihydrolipoyllysine-residue acetyltransferase] S-acetyldihydrolipoyllysine (R02569, EC 2.3.1.12). Catalysed by pyruvate dehydrogenase E2 component (dihydrolipoyllysine-residue acetyltransferase): PO771_16645.
  Alternative to steps 1-3: Pyruvate => Acetyl-CoA. Pyruvate + CoA + NAD+ <=> Acetyl-CoA + CO2 + NADH + H+ (R00209, EC 1.2.1.104). Catalysed by pyruvate dehydrogenase E1 component subunit alpha: pdhA; pyruvate dehydrogenase E1 component subunit beta: PO771_04625; dihydrolipoyl dehydrogenase: lpdA; pyruvate dehydrogenase E2 component (dihydrolipoyllysine-residue acetyltransferase): PO771_16645. Alternatively: 2 Reduced ferredoxin + Acetyl-CoA + CO2 + 2 H+ <=> 2 Oxidized ferredoxin + Pyruvate + CoA (R01196, EC 1.2.7.11). Catalysed by 2-oxoglutarate/2-oxoacid ferredoxin oxidoreductase subunit beta: PO771_12230.
4. Enzyme N6-(dihydrolipoyl)lysine <=> Enzyme N6-(lipoyl)lysine. Reaction R07618 (lpdA), as in step 3 of module M00011.

[Further reactions]
  Oxaloacetate => Phosphoenolpyruvate. ATP + Oxaloacetate <=> ADP + Phosphoenolpyruvate + CO2 (R00341, EC 4.1.1.49). Catalysed by phosphoenolpyruvate carboxykinase (ATP): pckA (PO771_09725), pckA (PO771_15070).
  Pyruvate => Oxaloacetate. ATP + Pyruvate + HCO3- <=> ADP + Orthophosphate + Oxaloacetate (R00344, EC 6.4.1.1). Catalysed by pyruvate carboxylase: pyc (PO771_14065).

[Modules complete in this genome]
  Citrate cycle, first carbon oxidation, oxaloacetate => 2-oxoglutarate (M00010)
  Citrate cycle, second carbon oxidation, 2-oxoglutarate => oxaloacetate (M00011)
  Gluconeogenesis, oxaloacetate => fructose-6P (M00003)
  Pyruvate oxidation, pyruvate => acetyl-CoA (M00307)
